# Nucleotide metabolism > purines > salvage pathway > hypoxanthine/guanine phosphoribosyltransferase

Organism: Triticum turgidum
Source: MapMan bin assignment (PLAZA 5.0)

Genes assigned to this bin (1):
- TRITD1Bv1G063710

Identifier: 6.1.3.2
Parent bin: Nucleotide metabolism > purines > salvage pathway
